RNA biosynthesis > transcriptional regulation > AHL transcription factor superfamily
Aquilegia oxysepala, MapMan bin assignment (PLAZA 5.0)

Identifier: 15.5.8
Parent bin: RNA biosynthesis > transcriptional regulation
Child terms with annotated genes: RNA biosynthesis > transcriptional regulation > AHL transcription factor superfamily > clade-A transcription factor (AHL) (8); RNA biosynthesis > transcriptional regulation > AHL transcription factor superfamily > clade-B transcription factor (AHL) (8)

RNA biosynthesis > transcriptional regulation > AHL transcription factor superfamily > clade-A transcription factor (AHL) (8):
Aqoxy5G01313, Aqoxy1G00863, Aqoxy6G01448, Aqoxy6G03022, Aqoxy7G00593, Aqoxy2G03609, Aqoxy3G02395, Aqoxy1G01825

RNA biosynthesis > transcriptional regulation > AHL transcription factor superfamily > clade-B transcription factor (AHL) (8):
Aqoxy1G00963, Aqoxy2G03604, Aqoxy5G00286, Aqoxy6G02986, Aqoxy6G02989, Aqoxy7G00345, Aqoxy7G00615, Aqoxy7G00874
